Pathway: ABC transporters - Marinobacter alkaliphilus
KEGG pathway mall02010
Organism: Marinobacter alkaliphilus (Prokaryotes > Bacteria > other Gammaproteobacteria > Marinobacter)
Derived from the reference map by orthology, which does not show that the pathway is active here.
Class: Environmental Information Processing > Membrane transport

Interactions and regulation (reference wiring, genes placed by orthology):
  Key: -> activation, -| inhibition, => induced expression, =| repressed expression, --- binding, -+- dissociation, ..> indirect effect, -/- lost interaction, ... state change.
  Sulfate/Thiosulfate is linked to the complex of cysA + cysW + cysT + cysP (relation type not given)
  Orthophosphate is linked to the complex of pstB + pstA + pstC + PBN92_17720 [pstS]/PBN92_18360 [pstS] (relation type not given)
  Tungstate is linked to the complex of PBN92_01830 [tupC] + PBN92_01835 [tupB] + PBN92_01825 [tupA] (relation type not given)
  Nitrate/Nitrite/Cyanate is linked to the complex of PBN92_00810 [nrtC]/PBN92_05930 [nrtC] + ntrB/PBN92_00815 [nrtB] + PBN92_00820 [nrtA]/PBN92_05920 [nrtA] (relation type not given)
  L-Glutamine is linked to the complex of PBN92_15300 [glnQ] + PBN92_15295 [glnP] + PBN92_15290 [glnH] (relation type not given)
  Orthophosphoric monoester is linked to the complex of phnC/PBN92_10055 [phnC] + phnE/PBN92_10050 [phnE] + phnD/PBN92_00630 [phnD]/PBN92_10060 [phnD] (relation type not given)
  Spermidine/Putrescine is linked to the complex of potA + potB + potC + PBN92_01415 [potD] (relation type not given)
  Fe3+ is linked to the complex of PBN92_04765 [afuC] + PBN92_11165 [afuB] + PBN92_11160 [afuA] (relation type not given)
  Molybdate is linked to the complex of modC + modB + modA (relation type not given)
  Lipoprotein is linked to the complex of PBN92_08715 [lolD] + PBN92_08710 [lolC_E_F] (relation type not given)
  Putrescine is linked to the complex of PBN92_05510 [potI] + potA + PBN92_05525 [potF] + PBN92_05515 [potH] (relation type not given)
  L-Arginine/L-Ornithine is linked to the complex of PBN92_16565 [aotP] + PBN92_16575 [aotQ] + PBN92_16580 [aotM] + PBN92_16570 [aotJ] (relation type not given)
  Lipopolysaccharide is linked to the complex of lptB + lptG + lptF (relation type not given)
  Heme is linked to the complex of ccmA + ccmB + ccmC (relation type not given)
  Maltose/Maltodextrin is linked to the complex of malK + malG + malF + malE (relation type not given)
  Galactose oligosaccharide/Cyclomaltodextrin/Maltodextrin is linked to malK (relation type not given)
  L-Valine/L-Leucine/L-Isoleucine is linked to the complex of PBN92_05735 [livF]/PBN92_12455 [livF]/PBN92_16745 [livF] + livG/PBN92_05730 [livG]/PBN92_12460 [livG] + PBN92_05750 [livM]/PBN92_12440 [livM]/PBN92_16735 [livM] + livH/PBN92_05745 [livH]/PBN92_12445 [livH] + PBN92_05740 [livK] group (PBN92_05740 [livK], PBN92_08310 [livK], PBN92_12450 [livK], PBN92_16725 [livK]) (relation type not given)
  Mannitol/D-Sorbitol is linked to malK (relation type not given)
  D-Methionine is linked to the complex of PBN92_00935 [metN] + PBN92_00940 [metI] + PBN92_00945 [metQ] (relation type not given)
  Urea is linked to the complex of urtE + urtD + urtC + urtB + urtA (relation type not given)
  alpha,alpha-Trehalose/Maltose is linked to malK (relation type not given)
  Phospholipid is linked to the complex of PBN92_10635 [mlaF]/PBN92_13555 [mlaF] + mlaE/PBN92_10630 [mlaE] + PBN92_13540 [mlaC] + mlaD/PBN92_10640 [mlaD] + PBN92_13535 [mlaB] (relation type not given)
  Coelichelin/Fe-enterobactin is linked to the complex of PBN92_16510 [fagD] + PBN92_16515 [fepD] + PBN92_16525 [fepC] + PBN92_16520 [fepG] (relation type not given)
  Fe(III)hydroxamate is linked to the complex of PBN92_05225 [fhuD] + fhuB + PBN92_05230 [fhuC] (relation type not given)
  Zinc cation is linked to the complex of znuC + znuB + PBN92_07910 [znuA] (relation type not given)

Genes:
  cysP (PBN92_10400): thiosulfate ABC transporter substrate-binding protein CysP [K02048]
  cysT (PBN92_10405): sulfate/thiosulfate ABC transporter permease CysT [K02046]
  cysW (PBN92_10410): sulfate ABC transporter permease subunit CysW [K02047]
  cysA (PBN92_10415): sulfate ABC transporter ATP-binding protein [K02045; EC 7.3.2.3]
  PBN92_01825: substrate-binding domain-containing protein [K05772]
  PBN92_01835: ABC transporter permease [K05773]
  PBN92_01830: ATP-binding cassette domain-containing protein [K06857; EC 7.3.2.6]
  PBN92_00820: CmpA/NrtA family ABC transporter substrate-binding protein [K15576]
  PBN92_05920: ABC transporter substrate-binding protein [K15576]
  PBN92_00815: ABC transporter permease [K15577]
  ntrB (PBN92_05925): nitrate ABC transporter permease [K15577]
  PBN92_00810: ABC transporter ATP-binding protein [K15578; EC 7.3.2.4]
  PBN92_05930: ABC transporter ATP-binding protein [K15578; EC 7.3.2.4]
  modA (PBN92_16680): molybdate ABC transporter substrate-binding protein [K02020]
  modB (PBN92_16685): molybdate ABC transporter permease subunit [K02018]
  modC (PBN92_16690): molybdenum ABC transporter ATP-binding protein [K02017; EC 7.3.2.5]
  PBN92_11160: Fe(3+) ABC transporter substrate-binding protein [K02012]
  PBN92_11165: iron ABC transporter permease [K02011]
  PBN92_04765: ABC transporter ATP-binding protein [K02010; EC 7.2.2.7]
  PBN92_01415: extracellular solute-binding protein [K11069]
  potC (PBN92_01410): spermidine/putrescine ABC transporter permease PotC [K11070]
  potB (PBN92_01405): spermidine/putrescine ABC transporter permease PotB [K11071]
  potA (PBN92_01400): spermidine/putrescine ABC transporter ATP-binding protein PotA [K11072; EC 7.6.2.11]
  PBN92_05525: polyamine ABC transporter substrate-binding protein [K11073]
  PBN92_05510: ABC transporter permease subunit [K11074]
  PBN92_05515: ABC transporter permease subunit [K11075]
  potA (PBN92_05520): polyamine ABC transporter ATP-binding protein [K11076; EC 7.6.2.16]
  malE (PBN92_08275): maltose/maltodextrin ABC transporter substrate-binding protein MalE [K10108]
  malE (PBN92_15350): maltose/maltodextrin ABC transporter substrate-binding protein MalE [K10108]
  malF (PBN92_08280): maltose ABC transporter permease MalF [K10109]
  malG (PBN92_08285): maltose ABC transporter permease MalG [K10110]
  malK (PBN92_08290): maltose/maltodextrin ABC transporter ATP-binding protein MalK [K10111; EC 7.5.2.-]
  PBN92_13540: ABC transporter substrate-binding protein [K07323]
  PBN92_10640: MlaD family protein [K02067]
  mlaD (PBN92_13545): outer membrane lipid asymmetry maintenance protein MlaD [K02067]
  PBN92_10630: ABC transporter permease [K02066]
  mlaE (PBN92_13550): lipid asymmetry maintenance ABC transporter permease subunit MlaE [K02066]
  PBN92_13535: STAS domain-containing protein [K07122]
  PBN92_10635: ATP-binding cassette domain-containing protein [K02065]
  PBN92_13555: ATP-binding cassette domain-containing protein [K02065]
  PBN92_17720: substrate-binding domain-containing protein [K02040]
  PBN92_18360: substrate-binding domain-containing protein [K02040]
  pstC (PBN92_18355): phosphate ABC transporter permease subunit PstC [K02037]
  pstA (PBN92_18350): phosphate ABC transporter permease PstA [K02038]
  pstB (PBN92_18345): phosphate ABC transporter ATP-binding protein PstB [K02036; EC 7.3.2.1]
  PBN92_00630: phosphate/phosphite/phosphonate ABC transporter substrate-binding protein [K02044]
  phnD (PBN92_06785): phosphate/phosphite/phosphonate ABC transporter substrate-binding protein [K02044]
  PBN92_10060: putative selenate ABC transporter substrate-binding protein [K02044]
  phnE (PBN92_06780): phosphonate ABC transporter, permease protein PhnE [K02042]
  PBN92_10050: ABC transporter permease [K02042]
  phnC (PBN92_06790): phosphonate ABC transporter ATP-binding protein [K02041; EC 7.3.2.2]
  PBN92_10055: ATP-binding cassette domain-containing protein [K02041; EC 7.3.2.2]
  PBN92_15290: transporter substrate-binding domain-containing protein [K10036]
  PBN92_15295: amino acid ABC transporter permease [K10037]
  PBN92_15300: amino acid ABC transporter ATP-binding protein [K10038; EC 7.4.2.1]
  PBN92_16570: transporter substrate-binding domain-containing protein [K10022]
  PBN92_16580: ABC transporter permease [K10023]
  PBN92_16575: ABC transporter permease [K10024]
  PBN92_16565: ABC transporter ATP-binding protein [K10025; EC 7.4.2.1]
  PBN92_05740: ABC transporter substrate-binding protein [K01999]
  PBN92_08310: ABC transporter substrate-binding protein [K01999]
  PBN92_12450: ABC transporter substrate-binding protein [K01999]
  PBN92_16725: branched-chain amino acid ABC transporter substrate-binding protein [K01999]
  PBN92_05745: branched-chain amino acid ABC transporter permease [K01997]
  PBN92_12445: branched-chain amino acid ABC transporter permease [K01997]
  livH (PBN92_16730): high-affinity branched-chain amino acid ABC transporter permease LivH [K01997]
  PBN92_05750: branched-chain amino acid ABC transporter permease [K01998]
  PBN92_12440: branched-chain amino acid ABC transporter permease [K01998]
  PBN92_16735: high-affinity branched-chain amino acid ABC transporter permease LivM [K01998]
  PBN92_05730: ABC transporter ATP-binding protein [K01995]
  PBN92_12460: ABC transporter ATP-binding protein [K01995]
  livG (PBN92_16740): high-affinity branched-chain amino acid ABC transporter ATP-binding protein LivG [K01995]
  PBN92_05735: ABC transporter ATP-binding protein [K01996]
  PBN92_12455: ABC transporter ATP-binding protein [K01996]
  PBN92_16745: ABC transporter ATP-binding protein [K01996]
  PBN92_00945: MetQ/NlpA family ABC transporter substrate-binding protein [K02073]
  PBN92_00940: ABC transporter permease [K02072]
  PBN92_00935: methionine ABC transporter ATP-binding protein [K02071]
  urtA (PBN92_15075): urea ABC transporter substrate-binding protein [K11959]
  urtA (PBN92_19630): urea ABC transporter substrate-binding protein [K11959]
  urtB (PBN92_15070): urea ABC transporter permease subunit UrtB [K11960]
  urtB (PBN92_19625): urea ABC transporter permease subunit UrtB [K11960]
  urtC (PBN92_15065): urea ABC transporter permease subunit UrtC [K11961]
  urtC (PBN92_19620): urea ABC transporter permease subunit UrtC [K11961]
  urtD (PBN92_15060): urea ABC transporter ATP-binding protein UrtD [K11962]
  urtD (PBN92_19615): urea ABC transporter ATP-binding protein UrtD [K11962]
  urtE (PBN92_15055): urea ABC transporter ATP-binding subunit UrtE [K11963]
  urtE (PBN92_19610): urea ABC transporter ATP-binding subunit UrtE [K11963]
  PBN92_09695: extracellular solute-binding protein [K13893]
  PBN92_09690: microcin C ABC transporter permease YejB [K13894]
  PBN92_09685: ABC transporter permease [K13895]
  PBN92_09680: ABC transporter ATP-binding protein [K13896]
  PBN92_16510: ABC transporter substrate-binding protein [K25286]
  PBN92_16515: iron ABC transporter permease [K23186]
  PBN92_16520: iron ABC transporter permease [K23187]
  PBN92_16525: ABC transporter ATP-binding protein [K23188; EC 7.2.2.17, 7.2.2.-]
  PBN92_05225: iron-siderophore ABC transporter substrate-binding protein [K23227]
  fhuB (PBN92_05220): Fe(3+)-hydroxamate ABC transporter permease FhuB [K23228]
  PBN92_05230: ATP-binding cassette domain-containing protein [K10829; EC 7.2.2.16]
  PBN92_07910: zinc ABC transporter substrate-binding protein [K09815]
  znuB (PBN92_19090): zinc ABC transporter permease subunit ZnuB [K09816]
  znuC (PBN92_19085): zinc ABC transporter ATP-binding protein ZnuC [K09817; EC 7.2.2.20]
  PBN92_08710: lipoprotein-releasing ABC transporter permease subunit [K09808]
  PBN92_08715: ABC transporter ATP-binding protein [K09810; EC 7.6.2.-]
  ccmD (PBN92_07575): heme exporter protein CcmD [K02196]
  ccmC (PBN92_07570): heme ABC transporter permease CcmC [K02195]
  ccmB (PBN92_07565): heme exporter protein CcmB [K02194]
  ccmA (PBN92_07560): cytochrome c biogenesis heme-transporting ATPase CcmA [K02193; EC 7.6.2.5]
  lptF (PBN92_11825): LPS export ABC transporter permease LptF [K07091]
  lptG (PBN92_11820): LPS export ABC transporter permease LptG [K11720]
  lptB (PBN92_13580): LPS export ABC transporter ATP-binding protein [K06861; EC 7.5.2.5]
  PBN92_15470: ABC transporter permease subunit [K19341]
  PBN92_15475: ABC transporter ATP-binding protein [K19340]
  ftsX (PBN92_18930): permease-like cell division protein FtsX [K09811]
  ftsE (PBN92_18935): cell division ATP-binding protein FtsE [K09812]
  msbA (PBN92_08740): lipid A export permease/ATP-binding protein MsbA [K11085; EC 7.5.2.6]
  PBN92_00050: ABC transporter ATP-binding protein/permease [K24821]
  cydC (PBN92_09975): thiol reductant ABC exporter subunit CydC [K16012]
  cydD (PBN92_09980): thiol reductant ABC exporter subunit CydD [K16013]
  PBN92_10565: MacB family efflux pump subunit [K05685; EC 7.6.2.-]
